UDP-alpha-D-glucuronate biosynthesis in Aureimonas jatrophae

Class: Nucleotide-sugar biosynthesis. Proteins placed by automatic annotation (unreviewed entries).

Sub-pathway: UDP-alpha-D-glucuronate from UDP-alpha-D-glucose
Step 1 of 1: UDP-glucose 6-dehydrogenase (EC 1.1.1.22). Genes: SAMN05192530_11914 (A0A1H0NC78), SAMN05192530_1246 (A0A1H0NL60)
  UDP-alpha-D-glucose + 2 NAD(+) + H2O = UDP-alpha-D-glucuronate + 2 NADH + 3 H(+) [RHEA:23596]
